Methane metabolism - Flavobacterium nakdongense
KEGG pathway fnd00680
Organism: Flavobacterium nakdongense (Prokaryotes > Bacteria > Bacteroidota > Flavobacterium)
Projected from a reference pathway through KEGG orthologs, so not all of it need apply to this organism.
Only part of this genome's gene assignments is listed here.
Class: Metabolism > Energy metabolism

[Formaldehyde assimilation, xylulose monophosphate pathway (module M00344, partly present)]
Step 1: Formaldehyde => Glycerone. Reaction R01440.
Step 2: Glycerone => Glycerone phosphate. Reaction R01011.
Step 3: Glycerone phosphate <=> D-Fructose 1,6-bisphosphate. D-Fructose 1,6-bisphosphate <=> Glycerone phosphate + D-Glyceraldehyde 3-phosphate (R01068, EC 4.1.2.13). Catalysed by fructose-bisphosphate aldolase, class II: fbaA (RF683_08520).
Step 4: D-Fructose 1,6-bisphosphate => D-Fructose 6-phosphate. D-Fructose 1,6-bisphosphate + H2O <=> D-Fructose 6-phosphate + Orthophosphate (R00762, EC 3.1.3.11). Catalysed by fructose-1,6-bisphosphatase I: fbp (RF683_01535).

[Further reactions]
Glycine => L-Serine. 5,10-Methylenetetrahydrofolate + Glycine + H2O <=> Tetrahydrofolate + L-Serine (R00945, EC 2.1.2.1). Catalysed by glycine hydroxymethyltransferase: glyA (RF683_05505).
2-Phospho-D-glycerate <=> Phosphoenolpyruvate. 2-Phospho-D-glycerate <=> Phosphoenolpyruvate + H2O (R00658, EC 4.2.1.11). Catalysed by enolase 1/2/3: eno (RF683_08060).
Acetate <=> Acetyl-CoA. ATP + Acetate + CoA <=> AMP + Diphosphate + Acetyl-CoA (R00235, EC 6.2.1.1). Catalysed by acetyl-CoA synthetase: acs (RF683_04755).
D-Fructose 6-phosphate => D-Fructose 1,6-bisphosphate. ATP + D-Fructose 6-phosphate <=> ADP + D-Fructose 1,6-bisphosphate (R00756, EC 2.7.1.11). Catalysed by 6-phosphofructokinase 1: pfkA (RF683_04545).
3-Phosphonooxypyruvate => O-Phospho-L-serine. O-Phospho-L-serine + 2-Oxoglutarate <=> 3-Phosphonooxypyruvate + L-Glutamate (R04173, EC 2.6.1.52). Catalysed by phosphoserine aminotransferase: serC (RF683_06370).
L-Serine => 5,10-Methylenetetrahydromethanopterin. L-Serine + 5,6,7,8-Tetrahydromethanopterin <=> 5,10-Methylenetetrahydromethanopterin + Glycine + H2O (R09099, EC 2.1.2.1). Catalysed by glycine hydroxymethyltransferase: glyA.
2-Phospho-D-glycerate <=> 3-Phospho-D-glycerate (R01518, EC 5.4.2.12). Catalysed by 2,3-bisphosphoglycerate-independent phosphoglycerate mutase: gpmI (RF683_01870).
